Organism: Sclerotinia trifoliorum. Proteins placed by automatic annotation (unreviewed entries).

Other members. Genes: SCLTRI_LOCUS8434 (A0A8H2W343)

Pathway: biotin biosynthesis (cofactor biosynthesis) in Sclerotinia trifoliorum.
